# Pancreatic secretion - Pteropus alecto (black flying fox)
KEGG pathway pale04972
Organism: Pteropus alecto (black flying fox) (Eukaryotes > Animals > Mammals > Chiroptera)
Genes are placed on KEGG's reference pathway by orthology. The organism may not use every step.
Class: Organismal Systems > Digestive system

[Interactions and regulation (reference wiring, genes placed by orthology)]
* Acetylcholine activates CHRM3.
* CHRM3 activates 102877919 [GNAQ].
* 102877919 [GNAQ] activates PLCB3 group (PLCB3, PLCB4, PLCB1, PLCB2).
* PLCB3 group activates Diacylglycerol and D-myo-Inositol 1,4,5-trisphosphate.
* Diacylglycerol activates PRKCA/PRKCB/PRKCG.
* D-myo-Inositol 1,4,5-trisphosphate activates ITPR1/ITPR2/ITPR3.
* CCK is linked to CCKAR (relation type not given).
* CCKAR activates 102877919 [GNAQ].
* CCKAR indirectly activates CD38/BST1.
* CD38/BST1 activates Cyclic ADP-ribose and Nicotinic acid adenine dinucleotide phosphate.
* Cyclic ADP-ribose activates RYR2.
* Nicotinic acid adenine dinucleotide phosphate activates TPCN2.
* Calcium cation acts indirectly on KCNQ1.
* Calcium cation activates CLCA1 group (CLCA1, CLCA2, CLCA4, 102883500 [CLCA3_4]) and KCNMA1.
* Calcium cation activates RYR2.
* SCTR activates 102884106 [GNAS]/102889764 [GNAS].
* 102884106 [GNAS]/102889764 [GNAS] activates ADCY1 group (ADCY1, ADCY2, ADCY3, ADCY4, ADCY5, ADCY6, ADCY7, ADCY8, ADCY9).
* ADCY1 group activates 3',5'-Cyclic AMP.
* 3',5'-Cyclic AMP indirectly activates KCNMA1 and CFTR.

[Genes]
* PLA2G12B (102886010): group XIIB secretory phospholipase A2-like protein isoform X1 [K01047; EC 3.1.1.4]
* PLA2G2C (102889867): putative inactive group IIC secretory phospholipase A2 [K01047; EC 3.1.1.4]
* PLA2G2F (102890122): group IIF secretory phospholipase A2 [K01047; EC 3.1.1.4]
* PLA2G2A (102890377): phospholipase A2, membrane associated [K01047; EC 3.1.1.4]
* PLA2G12A (102890434): group XIIA secretory phospholipase A2 [K01047; EC 3.1.1.4]
* 102891928: group 10 secretory phospholipase A2 [K01047; EC 3.1.1.4]
* PLA2G1B (102892167): phospholipase A2 [K01047; EC 3.1.1.4]
* PLA2G2D (102893705): group IID secretory phospholipase A2 [K01047; EC 3.1.1.4]
* PLA2G5 (102893949): calcium-dependent phospholipase A2 [K01047; EC 3.1.1.4]
* PLA2G2E (102894201): group IIE secretory phospholipase A2 [K01047; EC 3.1.1.4]
* PLA2G3 (102895286): group 3 secretory phospholipase A2 [K01047; EC 3.1.1.4]
* 102885857: pancreatic alpha-amylase [K01176; EC 3.2.1.1]
* CD38 (102889755): ADP-ribosyl cyclase/cyclic ADP-ribose hydrolase 1 [K01242; EC 3.2.2.6, 2.4.99.20]
* CPB1 (102895857): carboxypeptidase B [K01291; EC 3.4.17.2]
* CPA2 (102890562): carboxypeptidase A2 [K01298; EC 3.4.17.15]
* CPB2 (102878653): carboxypeptidase B2 [K01300; EC 3.4.17.20]
* 102897343: chymotrypsinogen B [K01310; EC 3.4.21.1]
* 102897268: anionic trypsin [K01312; EC 3.4.21.4]
* 102889614: proproteinase E [K01345; EC 3.4.21.70]
* 102878826: chymotrypsin-like elastase family member 2A [K01346; EC 3.4.21.71]
* FXYD2 (102891289): sodium/potassium-transporting ATPase subunit gamma isoform X2 [K01538]
* ATP1A4 (102884868): sodium/potassium-transporting ATPase subunit alpha-4 [K01539; EC 7.2.2.13]
* 102885125: sodium/potassium-transporting ATPase subunit alpha-2 [K01539; EC 7.2.2.13]
* ATP1A1 (102888359): sodium/potassium-transporting ATPase subunit alpha-1 [K01539; EC 7.2.2.13]
* ATP1A3 (102893697): sodium/potassium-transporting ATPase subunit alpha-3 [K01539; EC 7.2.2.13]
* ATP1B2 (102889357): sodium/potassium-transporting ATPase subunit beta-2 [K01540]
* ATP1B4 (102891547): protein ATP1B4 isoform X1 [K01540]
* ATP1B1 (102894054): sodium/potassium-transporting ATPase subunit beta-1 [K01540]
* ATP1B3 (102896850): sodium/potassium-transporting ATPase subunit beta-3 [K01540]
* PRKCA (102887078): protein kinase C alpha type [K02677; EC 2.7.11.13]
* CHRM3 (102890762): muscarinic acetylcholine receptor M3 [K04131]
* CCKAR (102898527): cholecystokinin receptor type A [K04194]
* RAP1A (102879271): ras-related protein Rap-1A [K04353]
* RAC1 (102897644): ras-related C3 botulinum toxin substrate 1 isoform X1 [K04392]
* RHOA (102891515): transforming protein RhoA [K04513]
* SCTR (102881488): secretin receptor [K04588]
* 102884106: neuroendocrine secretory protein 55-like [K04632]
* 102889764: guanine nucleotide-binding protein G(s) subunit alpha isoforms XLas [K04632]
* 102877919: guanine nucleotide-binding protein G(q) subunit alpha [K04634]
* KCNQ1 (102890314): potassium voltage-gated channel KQT-like subfamily member 1 [K04926]
* KCNMA1 (102894757): potassium large conductance calcium-activated channel subfamily M alpha member 1 [K04936]
* ITPR1 (102894982): inositol 1,4,5-trisphosphate receptor type 1 [K04958]
* ITPR2 (102896356): inositol 1,4,5-trisphosphate receptor type 2 isoform X1 [K04959]
* ITPR3 (102881783): inositol 1,4,5-trisphosphate receptor type 3 [K04960]
* RYR2 (102877858): LOW QUALITY PROTEIN: ryanodine receptor 2 [K04962]
* TRPC1 (102890005): short transient receptor potential channel 1 isoform X2 [K04964]
* CLCA1 (102883246): calcium-activated chloride channel regulator 1 [K05027]
* CLCA2 (102892203): calcium-activated chloride channel regulator 2 [K05028]
* 102883500: calcium-activated chloride channel regulator 3/4 [K05030]
* CLCA4 (102892458): calcium-activated chloride channel regulator 3/4 [K05030]
* CFTR (102884577): cystic fibrosis transmembrane conductance regulator [K05031; EC 5.6.1.6]
* CCK (102880265): cholecystokinin [K05226]
* SLC9A1 (102888463): sodium/hydrogen exchanger 1 [K05742]
* ATP2B4 (102878692): plasma membrane calcium-transporting ATPase 4 isoform X1 [K05850; EC 7.2.2.10]
* ATP2B3 (102883154): plasma membrane calcium-transporting ATPase 3 isoform X1 [K05850; EC 7.2.2.10]
* ATP2B1 (102885387): plasma membrane calcium-transporting ATPase 1 isoform X2 [K05850; EC 7.2.2.10]
* ATP2B2 (102889420): plasma membrane calcium-transporting ATPase 2 isoform X1 [K05850; EC 7.2.2.10]
* ATP2A1 (102884591): sarcoplasmic/endoplasmic reticulum calcium ATPase 1 [K05853; EC 7.2.2.10]
* ATP2A2 (102885489): sarcoplasmic/endoplasmic reticulum calcium ATPase 2 [K05853; EC 7.2.2.10]
* ATP2A3 (102885534): sarcoplasmic/endoplasmic reticulum calcium ATPase 3 [K05853; EC 7.2.2.10]
* PLCB3 (102879238): 1-phosphatidylinositol 4,5-bisphosphate phosphodiesterase beta-3 [K05858; EC 3.1.4.11]
* PLCB4 (102885207): 1-phosphatidylinositol 4,5-bisphosphate phosphodiesterase beta-4 isoform X1 [K05858; EC 3.1.4.11]
* PLCB1 (102885781): 1-phosphatidylinositol 4,5-bisphosphate phosphodiesterase beta-1 [K05858; EC 3.1.4.11]
* PLCB2 (102885953): 1-phosphatidylinositol 4,5-bisphosphate phosphodiesterase beta-2 [K05858; EC 3.1.4.11]
* RAP1B (102883778): ras-related protein Rap-1b [K07836]
* RAB3D (102887803): ras-related protein Rab-3D [K07884]
* RAB27B (102884771): ras-related protein Rab-27B [K07886]
* RAB8A (102888123): ras-related protein Rab-8A [K07901]
* RAB11A (102898464): ras-related protein Rab-11A [K07904]
* ADCY1 (102887497): adenylate cyclase type 1 [K08041; EC 4.6.1.1]
* ADCY2 (102893265): adenylate cyclase type 2 [K08042; EC 4.6.1.1]
* ADCY3 (102886232): adenylate cyclase type 3 [K08043; EC 4.6.1.1]
* ADCY4 (102890575): adenylate cyclase type 4 [K08044; EC 4.6.1.1]
* ADCY5 (102897495): adenylate cyclase type 5 [K08045; EC 4.6.1.1]
* ADCY6 (102890588): adenylate cyclase type 6 isoform X2 [K08046; EC 4.6.1.1]
* ADCY7 (102881535): adenylate cyclase type 7 [K08047; EC 4.6.1.1]
* ADCY8 (102896789): adenylate cyclase type 8 isoform X1 [K08048; EC 4.6.1.1]
* ADCY9 (102885676): adenylate cyclase type 9 [K08049; EC 4.6.1.1]
* CPA1 (102887668): carboxypeptidase A1 [K08779; EC 3.4.17.1]
* CPA3 (102896116): LOW QUALITY PROTEIN: mast cell carboxypeptidase A [K08780; EC 3.4.17.1]
* CTRL (102882048): chymotrypsin-like protease [K09632; EC 3.4.21.-]
* SLC12A2 (102895925): solute carrier family 12 member 2 [K10951]
* CEL (102879935): bile salt-activated lipase [K12298; EC 3.1.1.3, 3.1.1.13]
* SLC4A4 (102890430): solute carrier family 4 (sodium bicarbonate cotransporter), member 4 [K13575]
* SLC4A2 (102878766): solute carrier family 4 (anion exchanger), member 2 [K13855]
* PNLIP (102879278): pancreatic triacylglycerol lipase [K14073; EC 3.1.1.3]
* 102897551: pancreatic lipase-related protein 2 [K14075; EC 3.1.1.3]
* TPCN2 (102893492): two pore calcium channel protein 2 [K14077]
* SLC26A3 (102882115): solute carrier family 26 (chloride anion exchanger), member 3 [K14078]
* BST1 (102884937): ADP-ribosyl cyclase/cyclic ADP-ribose hydrolase 2 isoform X1 [K18152; EC 3.2.2.6, 2.4.99.20]
* CA2 (102895979): carbonic anhydrase 2 [K18245; EC 4.2.1.1]
* PRKCB (102880663): protein kinase C beta type [K19662; EC 2.7.11.13]
* PRKCG (102888961): protein kinase C gamma type [K19663; EC 2.7.11.13]
